Organism: Acanthamoeba castellanii str. Neff. Proteins placed by automatic annotation (unreviewed entries).

Sub-pathway: sn-glycerol 3-phosphate from glycerol
Step 1 of 1: glycerol kinase (EC 2.7.1.30). Genes: ACA1_192700 (L8GND6)
  glycerol + ATP = sn-glycerol 3-phosphate + ADP + H(+) [RHEA:21644]

Not placed at a step:
Other members. Genes: ACA1_072720 (L8HDR1)

Pathway: glycerol degradation via glycerol kinase pathway (polyol metabolism) in Acanthamoeba castellanii str. Neff.
